EMBL GEMs Teredinibacter turnerae T7901: Arginine and proline metabolism
Organism: Teredinibacter turnerae T7901
24 reactions and 24 genes.
The model file names no subsystems; reactions are grouped by the subsystem or pathway that their identifiers have in BiGG, VMH, KEGG or MetaCyc, so a group may be only a fragment of its pathway.

1. Acetylornithine deacetylase, EC 3.5.1.16
   N2-Acetyl-L-ornithine + H2O -> Acetate + Ornithine  (cytosol)
   Genes: WP_015820284.1

2. Ornithine carbamoyltransferase, EC 2.1.3.3
   Carbamoyl phosphate + Ornithine <-> L-Citrulline + H+ + Phosphate  (cytosol)
   Genes: WP_015817606.1

3. Argininosuccinate synthase, EC 6.3.4.5
   L-Aspartate + ATP + L-Citrulline -> AMP + N(omega)-(L-Arginino)succinate + H+ + Diphosphate  (cytosol)
   Genes: WP_015817727.1

4. Argininosuccinate lyase, EC 4.3.2.1
   N(omega)-(L-Arginino)succinate <-> L-Arginine + Fumarate  (cytosol)
   Genes: WP_015817126.1

5. Arginine decarboxylase, EC 4.1.1.19
   L-Arginine + H+ -> Agmatine + CO2  (cytosol)
   Genes: WP_015818116.1

6. Arginine succinyltransferase, EC 2.3.1.109
   L-Arginine + Succinyl-CoA -> Coenzyme A + H+ + N2-Succinyl-L-arginine  (cytosol)
   Genes: WP_015819887.1

7. Succinylarginine dihydrolase, EC 3.5.3.23
   2 H+ + 2 H2O + N2-Succinyl-L-arginine -> CO2 + 2 Ammonium + N2-Succinyl-L-ornithine  (cytosol)
   Genes: WP_015818390.1

8. Succinylornithine transaminase, EC 2.6.1.81
   2-Oxoglutarate + N2-Succinyl-L-ornithine -> L-Glutamate + N2-Succinyl-L-glutamate 5-semialdehyde  (cytosol)
   Genes: WP_015818390.1

9. N-acetylglutamate synthase, EC 2.3.1.1
   Acetyl-CoA + L-Glutamate -> N-Acetyl-L-glutamate + Coenzyme A + H+  (cytosol)
   Genes: WP_015817188.1 or WP_015817743.1

10. Acetylglutamate kinase, EC 2.7.2.8
   N-Acetyl-L-glutamate + ATP -> N-Acetyl-L-glutamyl 5-phosphate + ADP  (cytosol)
   Genes: WP_015817125.1

11. N-acetyl-g-glutamyl-phosphate reductase, EC 1.2.1.38
   N-Acetyl-L-glutamate 5-semialdehyde + Nicotinamide adenine dinucleotide phosphate + Phosphate <-> N-Acetyl-L-glutamyl 5-phosphate + H+ + Nicotinamide adenine dinucleotide phosphate - reduced  (cytosol)
   Genes: WP_012779335.1

12. Acetylornithine transaminase, EC 2.6.1.11
   N2-Acetyl-L-ornithine + 2-Oxoglutarate <-> N-Acetyl-L-glutamate 5-semialdehyde + L-Glutamate  (cytosol)
   Genes: WP_015817132.1

13. Glutamate 5-kinase, EC 2.7.2.11
   ATP + L-Glutamate -> ADP + L-Glutamate 5-phosphate  (cytosol)
   Genes: WP_015819078.1

14. Glutamate-5-semialdehyde dehydrogenase, EC 1.2.1.41
   L-Glutamate 5-phosphate + H+ + Nicotinamide adenine dinucleotide phosphate - reduced -> L-Glutamate 5-semialdehyde + Nicotinamide adenine dinucleotide phosphate + Phosphate  (cytosol)
   Genes: WP_015818058.1

15. L-glutamate 5-semialdehyde dehydratase (spontaneous)
   L-Glutamate 5-semialdehyde -> 1-Pyrroline-5-carboxylate + H+ + H2O  (cytosol)
   Genes: none (spontaneous)

16. Pyrroline-5-carboxylate reductase, EC 1.5.1.2
   1-Pyrroline-5-carboxylate + 2 H+ + Nicotinamide adenine dinucleotide phosphate - reduced -> Nicotinamide adenine dinucleotide phosphate + L-Proline  (cytosol)
   Genes: WP_015820405.1

17. Succinylglutamic semialdehyde dehydrogenase, EC 1.2.1.71
   H2O + Nicotinamide adenine dinucleotide + N2-Succinyl-L-glutamate 5-semialdehyde -> 2 H+ + Nicotinamide adenine dinucleotide - reduced + N2-Succinyl-L-glutamate  (cytosol)
   Genes: WP_015820919.1

18. Succinylglutamate desuccinylase, EC 3.5.1.96
   H2O + N2-Succinyl-L-glutamate -> L-Glutamate + Succinate  (cytosol)

19. Aminopeptidase (pro-gly)
   H2O + L-Prolinylglycine -> Glycine + L-Proline  (cytosol)
   Genes: WP_015817679.1 or WP_015818923.1

20. Carbamoyl-phosphate synthase (glutamine-hydrolysing), EC 6.3.5.5
   2 ATP + L-Glutamine + H2O + Bicarbonate -> 2 ADP + Carbamoyl phosphate + L-Glutamate + 2 H+ + Phosphate  (cytosol)
   Genes: WP_015817862.1 or WP_015820364.1 or WP_041590260.1 or (WP_015820364.1 and WP_041590260.1)

21. Succinate-semialdehyde dehydrogenase (NAD), EC 1.2.1.24
   H2O + Nicotinamide adenine dinucleotide + Succinic semialdehyde -> 2 H+ + Nicotinamide adenine dinucleotide - reduced + Succinate  (cytosol)
   Genes: WP_015817113.1

22. Succinate-semialdehyde dehydrogenase (NADP), EC 1.2.1.79
   H2O + Nicotinamide adenine dinucleotide phosphate + Succinic semialdehyde -> 2 H+ + Nicotinamide adenine dinucleotide phosphate - reduced + Succinate  (cytosol)
   Genes: WP_015817113.1 or WP_041590137.1

23. Glutathionylspermidine amidase, EC 3.5.1.-, 3.5.1.78
   Glutathionylspermidine + H2O -> Reduced glutathione + Spermidine  (cytosol)
   Genes: WP_015819983.1

24. Glutathionylspermidine synthetase, EC 6.3.1.8, 6.3.1.9
   ATP + Reduced glutathione + Spermidine -> ADP + Glutathionylspermidine + H+ + Phosphate  (cytosol)
   Genes: WP_015819983.1

Genes: WP_015817125.1, WP_015817188.1, WP_015817743.1, WP_015820284.1, WP_015817132.1, WP_012779335.1, WP_015817679.1, WP_015818923.1, WP_015818116.1, WP_015817126.1, WP_015817727.1, WP_015819887.1, WP_015817862.1, WP_015820364.1, WP_041590260.1, WP_015818058.1, WP_015819078.1, WP_015819983.1, WP_015817606.1, WP_015820405.1, WP_015818390.1, WP_015820919.1, WP_015817113.1, WP_041590137.1